# Prion disease - Delphinus delphis (saddleback dolphin)
KEGG pathway ddp05020
Organism: Delphinus delphis (saddleback dolphin) (Eukaryotes > Animals > Mammals > Artiodactyla)
Projected from a reference pathway through KEGG orthologs, so not all of it need apply to this organism.
Class: Human Diseases > Neurodegenerative disease

[Interactions and regulation (reference wiring, genes placed by orthology)]
PRNP changes state to PRNP.
PRNP binds NCAM2/NCAM1 and LAMC1.
PRNP activates STIP1 and FYN.
PRNP indirectly activates SOD1.
PRNP indirectly inhibits BAX.
STIP1 activates 3',5'-Cyclic AMP.
3',5'-Cyclic AMP activates PRKACA/PRKACB.
PRNP binds HSPA5.
Calcium cation activates PPP3CA group (PPP3CA, PPP3CC, PPP3CB, PPP3R2, PPP3R1).
PPP3CA group activates BAD by dephosphorylation.
PRNP inhibits HSPA5.
PRNP indirectly activates RYR1/RYR2/RYR3 and ITPR1/ITPR2.
HSPA5 inhibits EIF2AK3.
EIF2AK3 activates EIF2S1.
EIF2S1 activates ATF4.
ATF4 induces expression of DDIT3.
132429390 [CASP12] activates CASP3.
PRNP inhibits CACNA1B group (CACNA1B, CACNA1C, CACNA1D, CACNA1F, CACNA1S).
PRNP inhibits the complex of PSMA6 group (PSMA6, PSMA2, PSMA4, PSMA8, PSMA7, PSMA5, PSMA1, PSMA3, PSMB6, PSMB7, PSMB3, PSMB2, PSMB5, PSMB1, PSMB4) + PSMC2 group (PSMC2, PSMC1, PSMC4, PSMC6, PSMC3, PSMC5, PSMD2, PSMD1, PSMD3, PSMD12, PSMD11, PSMD6, PSMD7, PSMD13, PSMD4, PSMD14, PSMD8, ADRM1, SEM1).
APAF1 activates CASP9.
CASP9 activates CASP3.
132424235 [CYC] activates CASP9.
PRNP changes state to PRNP.
PRNP changes state to PRNP.
PRNP indirectly activates NOTCH1.
PRNP activates CAV1/CAV2/CAV3.
CAV1/CAV2/CAV3 activates FYN.
FYN activates PIK3CA group (PIK3CA, PIK3CB, PIK3CD, PIK3R3, PIK3R2, PIK3R1).
PIK3CA group activates PRKCD.
PRKCD activates the complex of CYBB + CYBA + NCF1 + NCF2 + RAC1/RAC2 + NCF4.
The complex of CYBB + CYBA + NCF1 + NCF2 + RAC1/RAC2 + NCF4 activates MAPK1/MAPK3.
The complex of CYBB + CYBA + NCF1 + NCF2 + RAC1/RAC2 + NCF4 activates Hydrogen peroxide/Superoxide.
MAPK1/MAPK3 activates CREB1 group (CREB1, ATF2, ATF4, CREB3L3, CREB3, CREB3L1, CREB3L2, CREB3L4, CREB5, ATF6B).
PRNP activates GSK3B and CSNK2A2 group (CSNK2A2, CSNK2A1, CSNK2B, 132438743 [CSNK2A]).
CSNK2A2 group inhibits KIF5B group (KIF5B, KIF5C, KIF5A, KLC3, KLC1, KLC2, KLC4) by phosphorylation.
GSK3B inhibits KIF5B group by phosphorylation.

[Genes]
SDHA (132423706): (RefSeq) succinate dehydrogenase [ubiquinone] flavoprotein subunit, mitochondrial isoform X1 [K00234; EC 1.3.5.1]
SDHB (132427590): (RefSeq) succinate dehydrogenase [ubiquinone] iron-sulfur subunit, mitochondrial [K00235; EC 1.3.5.1]
132426147: succinate dehydrogenase (ubiquinone) cytochrome b560 subunit [K00236]
SDHC (132438794): succinate dehydrogenase (ubiquinone) cytochrome b560 subunit [K00236]
132417523: succinate dehydrogenase [ubiquinone] cytochrome b small subunit, mitochondrial-like [K00237]
UQCRFS1 (132416601): (RefSeq) cytochrome b-c1 complex subunit Rieske, mitochondrial [K00411; EC 7.1.1.8]
CYC1 (132413352): ubiquinol-cytochrome c reductase cytochrome c1 subunit [K00413]
UQCRC1 (132432266): ubiquinol-cytochrome c reductase core subunit 1 [K00414]
UQCRC2 (132438064): ubiquinol-cytochrome c reductase core subunit 2 [K00415]
UQCRH (132431764): ubiquinol-cytochrome c reductase subunit 6 [K00416]
UQCRQ (132423293): ubiquinol-cytochrome c reductase subunit 8 [K00418]
UQCR10 (132436527): ubiquinol-cytochrome c reductase subunit 9 [K00419]
PIK3CA (132424916): (RefSeq) phosphatidylinositol 4,5-bisphosphate 3-kinase catalytic subunit alpha isoform [K00922; EC 2.7.1.153]
PIK3CB (132425021): (RefSeq) phosphatidylinositol 4,5-bisphosphate 3-kinase catalytic subunit beta isoform [K00922; EC 2.7.1.153]
PIK3CD (132426919): (RefSeq) phosphatidylinositol 4,5-bisphosphate 3-kinase catalytic subunit delta isoform [K00922; EC 2.7.1.153]
APAF1 (132433973): apoptotic protease-activating factor [K02084]
ATP5PB (132435175): F-type H+-transporting ATPase subunit b [K02127]
ATP5MC1 (132414404): F-type H+-transporting ATPase subunit c [K02128]
ATP5MC3 (132428541): F-type H+-transporting ATPase subunit c [K02128]
ATP5MC2 (132433734): F-type H+-transporting ATPase subunit c [K02128]
ATP5PF (132424607): F-type H+-transporting ATPase subunit 6 [K02131]
ATP5F1A (132436257): F-type H+-transporting ATPase subunit alpha [K02132]
ATP5F1B (132433793): (RefSeq) ATP synthase subunit beta, mitochondrial [K02133; EC 7.1.2.2]
ATP5F1D (132422552): F-type H+-transporting ATPase subunit delta [K02134]
ATP5F1C (132421022): F-type H+-transporting ATPase subunit gamma [K02136]
ATP5PO (132424569): F-type H+-transporting ATPase subunit O [K02137]
ATP5PD (132414915): F-type H+-transporting ATPase subunit d [K02138]
BAD (132430030): Bcl-2-antagonist of cell death [K02158]
BAX (132416829): apoptosis regulator BAX [K02159]
CASP3 (132417611): (RefSeq) caspase-3 isoform X1 [K02187; EC 3.4.22.56]
COX4I1 (132417113): cytochrome c oxidase subunit 4 [K02263]
COX4I2 (132438568): cytochrome c oxidase subunit 4 [K02263]
COX5A (132420823): cytochrome c oxidase subunit 5a [K02264]
COX5B (132435211): cytochrome c oxidase subunit 5b [K02265]
COX6A1 (132435935): cytochrome c oxidase subunit 6a [K02266]
COX6A2 (132438185): cytochrome c oxidase subunit 6a [K02266]
COX6B1 (132416206): cytochrome c oxidase subunit 6b [K02267]
COX6B2 (132416598): cytochrome c oxidase subunit 6b [K02267]
COX6C (132413176): cytochrome c oxidase subunit 6c [K02268]
COX7A1 (132416191): cytochrome c oxidase subunit 7a [K02270]
COX7A2L (132434952): cytochrome c oxidase subunit 7a [K02270]
COX7A2 (132437102): cytochrome c oxidase subunit 7a [K02270]
COX7B (132418432): cytochrome c oxidase subunit 7b [K02271]
COX7B2 (132425997): cytochrome c oxidase subunit 7b [K02271]
COX7C (132423440): cytochrome c oxidase subunit 7c [K02272]
COX8C (132427861): cytochrome c oxidase subunit 8 [K02273]
NOTCH1 (132426920): Notch 1 [K02599]
PIK3R3 (132420358): phosphoinositide-3-kinase regulatory subunit alpha/beta/delta [K02649]
PIK3R2 (132422912): phosphoinositide-3-kinase regulatory subunit alpha/beta/delta [K02649]
PIK3R1 (132423528): phosphoinositide-3-kinase regulatory subunit alpha/beta/delta [K02649]
PSMA1 (132429795): (RefSeq) proteasome subunit alpha type-1 [K02725; EC 3.4.25.1]
PSMA2 (132430894): (RefSeq) proteasome subunit alpha type-2 isoform X1 [K02726; EC 3.4.25.1]
PSMA3 (132420243): (RefSeq) proteasome subunit alpha type-3 [K02727; EC 3.4.25.1]
PSMA4 (132420790): (RefSeq) proteasome subunit alpha type-4 [K02728; EC 3.4.25.1]
PSMA5 (132434940): (RefSeq) proteasome subunit alpha type-5 isoform X1 [K02729; EC 3.4.25.1]
PSMA6 (132420336): (RefSeq) proteasome subunit alpha type-6 [K02730; EC 3.4.25.1]
PSMA8 (132436601): (RefSeq) proteasome subunit alpha-type 8 isoform X1 [K02731; EC 3.4.25.1]
PSMA7 (132438960): (RefSeq) proteasome subunit alpha type-7 [K02731; EC 3.4.25.1]
PSMB1 (132436772): (RefSeq) proteasome subunit beta type-1 [K02732; EC 3.4.25.1]
PSMB2 (132430040): (RefSeq) proteasome subunit beta type-2 [K02734; EC 3.4.25.1]
PSMB3 (132414312): (RefSeq) proteasome subunit beta type-3 [K02735; EC 3.4.25.1]
PSMB4 (132422539): (RefSeq) proteasome subunit beta type-4 [K02736; EC 3.4.25.1]
PSMB5 (132420423): (RefSeq) proteasome subunit beta type-5 [K02737; EC 3.4.25.1]
PSMB6 (132415210): (RefSeq) proteasome subunit beta type-6 [K02738; EC 3.4.25.1]
PSMB7 (132427078): (RefSeq) proteasome subunit beta type-7 [K02739; EC 3.4.25.1]
PSMD2 (132424876): 26S proteasome regulatory subunit N1 [K03028]
PSMD4 (132436795): 26S proteasome regulatory subunit N10 [K03029]
PSMD14 (132428605): 26S proteasome regulatory subunit N11 [K03030]
PSMD8 (132415943): 26S proteasome regulatory subunit N12 [K03031]
PSMD1 (132428307): 26S proteasome regulatory subunit N2 [K03032]
PSMD3 (132414031): 26S proteasome regulatory subunit N3 [K03033]
PSMD12 (132415016): 26S proteasome regulatory subunit N5 [K03035]
PSMD11 (132414786): 26S proteasome regulatory subunit N6 [K03036]
PSMD6 (132432428): 26S proteasome regulatory subunit N7 [K03037]
PSMD7 (132416264): 26S proteasome regulatory subunit N8 [K03038]
PSMD13 (132430213): 26S proteasome regulatory subunit N9 [K03039]
PSMC2 (132430938): 26S proteasome regulatory subunit T1 [K03061]
PSMC1 (132420055): 26S proteasome regulatory subunit T2 [K03062]
PSMC4 (132417340): 26S proteasome regulatory subunit T3 [K03063]
PSMC6 (132420271): 26S proteasome regulatory subunit T4 [K03064]
PSMC3 (132429920): 26S proteasome regulatory subunit T5 [K03065]
PSMC5 (132414755): 26S proteasome regulatory subunit T6 [K03066]
GSK3B (132424716): (RefSeq) glycogen synthase kinase-3 beta isoform X1 [K03083; EC 2.7.11.26]
CSNK2A2 (132416703): (RefSeq) casein kinase II subunit alpha' [K03097; EC 2.7.11.1]
CSNK2A1 (132437737): (RefSeq) LOW QUALITY PROTEIN: casein kinase II subunit alpha [K03097; EC 2.7.11.1]
132438743: casein kinase II subunit alpha [K03097; EC 2.7.11.1]
CSNK2B (132431771): (RefSeq) casein kinase II subunit beta isoform X1 [K03115]
TNF (132431776): tumor necrosis factor [K03156]
EIF2S1 (132420188): translation initiation factor 2 subunit 1 [K03237]
NDUFS1 (132428418): (RefSeq) NADH-ubiquinone oxidoreductase 75 kDa subunit, mitochondrial [K03934; EC 7.1.1.2]
NDUFS2 (132438715): (RefSeq) NADH dehydrogenase [ubiquinone] iron-sulfur protein 2, mitochondrial [K03935; EC 7.1.1.2]
NDUFS3 (132429924): (RefSeq) NADH dehydrogenase [ubiquinone] iron-sulfur protein 3, mitochondrial [K03936; EC 7.1.1.2]
NDUFS4 (132422246): NADH dehydrogenase (ubiquinone) Fe-S protein 4 [K03937]
NDUFS5 (132430451): NADH dehydrogenase (ubiquinone) Fe-S protein 5 [K03938]
NDUFS6 (132423694): NADH dehydrogenase (ubiquinone) Fe-S protein 6 [K03939]
NDUFS7 (132422556): (RefSeq) NADH dehydrogenase [ubiquinone] iron-sulfur protein 7, mitochondrial [K03940; EC 7.1.1.2]
NDUFS8 (132430137): (RefSeq) NADH dehydrogenase [ubiquinone] iron-sulfur protein 8, mitochondrial isoform X1 [K03941; EC 7.1.1.2]
NDUFV1 (132430132): (RefSeq) NADH dehydrogenase [ubiquinone] flavoprotein 1, mitochondrial [K03942; EC 7.1.1.2]
NDUFV2 (132436143): (RefSeq) NADH dehydrogenase [ubiquinone] flavoprotein 2, mitochondrial [K03943; EC 7.1.1.2]
NDUFV3 (132424531): NADH dehydrogenase (ubiquinone) flavoprotein 3 [K03944]
NDUFA1 (132418015): NADH dehydrogenase (ubiquinone) 1 alpha subcomplex subunit 1 [K03945]
NDUFA2 (132423221): NADH dehydrogenase (ubiquinone) 1 alpha subcomplex subunit 2 [K03946]
NDUFA3 (132415922): NADH dehydrogenase (ubiquinone) 1 alpha subcomplex subunit 3 [K03947]
COXFA4 (132431016): NADH dehydrogenase (ubiquinone) 1 alpha subcomplex subunit 4 [K03948]
COXFA4L2 (132433810): NADH dehydrogenase (ubiquinone) 1 alpha subcomplex subunit 4 [K03948]
NDUFA5 (132431173): NADH dehydrogenase (ubiquinone) 1 alpha subcomplex subunit 5 [K03949]
NDUFA6 (132434129): NADH dehydrogenase (ubiquinone) 1 alpha subcomplex subunit 6 [K03950]
NDUFA7 (132422724): NADH dehydrogenase (ubiquinone) 1 alpha subcomplex subunit 7 [K03951]
NDUFA8 (132427095): NADH dehydrogenase (ubiquinone) 1 alpha subcomplex subunit 8 [K03952]
NDUFA9 (132433428): NADH dehydrogenase (ubiquinone) 1 alpha subcomplex subunit 9 [K03953]
NDUFA10 (132428259): NADH dehydrogenase (ubiquinone) 1 alpha subcomplex subunit 10 [K03954]
NDUFAB1 (132438080): NADH dehydrogenase (ubiquinone) 1 alpha/beta subcomplex 1, acyl-carrier protein [K03955]
NDUFA11 (132421746): NADH dehydrogenase (ubiquinone) 1 alpha subcomplex subunit 11 [K03956]
NDUFB2 (132431248): NADH dehydrogenase (ubiquinone) 1 beta subcomplex subunit 2 [K03958]
NDUFB3 (132428064): NADH dehydrogenase (ubiquinone) 1 beta subcomplex subunit 3 [K03959]
NDUFB4 (132424721): NADH dehydrogenase (ubiquinone) 1 beta subcomplex subunit 4 [K03960]
NDUFB5 (132424189): NADH dehydrogenase (ubiquinone) 1 beta subcomplex subunit 5 [K03961]
NDUFB7 (132421796): NADH dehydrogenase (ubiquinone) 1 beta subcomplex subunit 7 [K03963]
NDUFB8 (132439697): NADH dehydrogenase (ubiquinone) 1 beta subcomplex subunit 8 [K03964]
NDUFB9 (132413262): NADH dehydrogenase (ubiquinone) 1 beta subcomplex subunit 9 [K03965]
NDUFB10 (132438722): NADH dehydrogenase (ubiquinone) 1 beta subcomplex subunit 10 [K03966]
NDUFC1 (132426172): NADH dehydrogenase (ubiquinone) 1 subunit C1 [K03967]
NDUFC2 (132429648): NADH dehydrogenase (ubiquinone) 1 subunit C2 [K03968]
132437396: NADH dehydrogenase (ubiquinone) 1 subunit C2 [K03968]
C1QA (132414425): complement C1q subcomponent subunit A [K03986]
C1QB (132414596): complement C1q subcomponent subunit B [K03987]
C5 (132427107): complement component 5 [K03994]
C6 (132423609): complement component 6 [K03995]
C7 (132423611): complement component 7 [K03996]
C8A (132432413): complement component 8 subunit alpha [K03997]
C8B (132432408): complement component 8 subunit beta [K03998]
C8G (132426909): complement component 8 subunit gamma [K03999]
C9 (132423617): complement component 9 [K04000]
PRKACA (132422814): (RefSeq) cAMP-dependent protein kinase catalytic subunit alpha [K04345; EC 2.7.11.11]
PRKACB (132433502): (RefSeq) cAMP-dependent protein kinase catalytic subunit beta isoform X1 [K04345; EC 2.7.11.11]
PPP3CA (132425767): (RefSeq) protein phosphatase 3 catalytic subunit alpha isoform X1 [K04348; EC 3.1.3.16]
PPP3CC (132427543): (RefSeq) serine/threonine-protein phosphatase 2B catalytic subunit gamma isoform isoform X1 [K04348; EC 3.1.3.16]
PPP3CB (132439924): (RefSeq) serine/threonine-protein phosphatase 2B catalytic subunit beta isoform isoform X1 [K04348; EC 3.1.3.16]
MAPK1 (132436061): (RefSeq) mitogen-activated protein kinase 1 isoform X1 [K04371; EC 2.7.11.24]
MAPK3 (132438124): (RefSeq) mitogen-activated protein kinase 3 [K04371; EC 2.7.11.24]
ATF4 (132434094): cyclic AMP-dependent transcription factor ATF-4 [K04374]
IL1A (132435593): interleukin-1 alpha [K04383]
RAC1 (132438343): Ras-related C3 botulinum toxin substrate 1 [K04392]
CASP9 (132427374): (RefSeq) caspase-9 isoform X1 [K04399; EC 3.4.22.62]
MAPK9 (132423002): (RefSeq) mitogen-activated protein kinase 9 isoform X1 [K04440; EC 2.7.11.24]
MAPK8 (132439873): (RefSeq) mitogen-activated protein kinase 8 isoform X1 [K04440; EC 2.7.11.24]
MAPK13 (132432049): (RefSeq) mitogen-activated protein kinase 13 isoform X1 [K04441; EC 2.7.11.24]
MAPK14 (132432051): (RefSeq) mitogen-activated protein kinase 14 isoform X1 [K04441; EC 2.7.11.24]
MAPK12 (132434173): (RefSeq) mitogen-activated protein kinase 12 isoform X1 [K04441; EC 2.7.11.24]
MAPK11 (132434174): (RefSeq) mitogen-activated protein kinase 11 isoform X1 [K04441; EC 2.7.11.24]
ATF2 (132428542): cyclic AMP-dependent transcription factor ATF-2 [K04450]
DDIT3 (132433816): DNA damage-inducible transcript 3 [K04452]
IL1B (132435596): interleukin-1 beta isoform X1 [K04519]
SOD1 (132424590): (RefSeq) superoxide dismutase [Cu-Zn] [K04565; EC 1.15.1.1]
132429390: caspase 12 [K04741; EC 3.4.22.-]
CACNA1B (132426876): voltage-dependent calcium channel N type alpha-1B [K04849]
CACNA1C (132433397): voltage-dependent calcium channel L type alpha-1C [K04850]
CACNA1D (132432384): voltage-dependent calcium channel L type alpha-1D [K04851]
CACNA1F (132418063): voltage-dependent calcium channel L type alpha-1F [K04853]
CACNA1S (132425031): voltage-dependent calcium channel L type alpha-1S [K04857]
ITPR1 (132432469): inositol 1,4,5-triphosphate receptor type 1 [K04958]
ITPR2 (132433561): inositol 1,4,5-triphosphate receptor type 2 [K04959]
RYR1 (132416022): ryanodine receptor 1 [K04961]
RYR2 (132440025): ryanodine receptor 2 [K04962]
RYR3 (132418416): ryanodine receptor 3 [K04963]
GRIN1 (132426900): glutamate receptor ionotropic, NMDA 1 [K05208]
GRIN2A (132438768): glutamate receptor ionotropic, NMDA 2A [K05209]
GRIN2B (132434439): glutamate receptor ionotropic, NMDA 2B [K05210]
GRIN2C (132415170): glutamate receptor ionotropic, NMDA 2C [K05211]
GRIN2D (132416873): glutamate receptor ionotropic, NMDA 2D [K05212]
GRIN3A (132426568): glutamate receptor ionotropic, NMDA 3A [K05213]
GRIN3B (132422541): glutamate receptor ionotropic, NMDA 3B [K05214]
IL6 (132430623): interleukin-6 isoform X1 [K05405]
PRNP (132437771): prion protein [K05634]
LAMC1 (132440146): laminin, gamma 1 [K05635]
FYN (132436982): (RefSeq) tyrosine-protein kinase Fyn isoform X1 [K05703; EC 2.7.10.2]
VDAC1 (132423286): voltage-dependent anion channel protein 1 [K05862]
SLC25A4 (132417714): solute carrier family 25 (mitochondrial adenine nucleotide translocator), member 4/5/6/31 [K05863]
SLC25A5 (132417990): solute carrier family 25 (mitochondrial adenine nucleotide translocator), member 4/5/6/31 [K05863]
SLC25A6 (132418624): solute carrier family 25 (mitochondrial adenine nucleotide translocator), member 4/5/6/31 [K05863]
SLC25A31 (132425602): solute carrier family 25 (mitochondrial adenine nucleotide translocator), member 4/5/6/31 [K05863]
132439381: solute carrier family 25 (mitochondrial adenine nucleotide translocator), member 4/5/6/31 [K05863]
CREB1 (132428407): cyclic AMP-responsive element-binding protein 1 [K05870]
PRKCD (132432378): (RefSeq) protein kinase C delta type isoform X1 [K06068; EC 2.7.11.13]
PPP3R2 (132426827): serine/threonine-protein phosphatase 2B regulatory subunit [K06268]
PPP3R1 (132434843): serine/threonine-protein phosphatase 2B regulatory subunit [K06268]
CAV1 (132431153): caveolin 1 [K06278]
NCAM2 (132424353): neural cell adhesion molecule [K06491]
NCAM1 (132429526): neural cell adhesion molecule [K06491]
ADRM1 (132438957): 26S proteasome regulatory subunit N13 [K06691]
TUBAL3 (132418951): (RefSeq) tubulin alpha chain-like 3 [K07374]
132428350: tubulin alpha-4A chain [K07374]
132428769: tubulin alpha-1D chain-like [K07374]
132433649: tubulin alpha-1B chain [K07374]
132433650: tubulin alpha-1A chain [K07374]
132433651: tubulin alpha-1C chain-like [K07374]
TUBA8 (132434364): (RefSeq) tubulin alpha-8 chain [K07374]
132436074: tubulin alpha-3 chain-like [K07374]
132436079: tubulin alpha-3 chain [K07374]
132416269: tubulin beta-3 chain isoform X1 [K07375]
TUBB4A (132422694): (RefSeq) tubulin beta-4A chain [K07375]
TUBB4B (132426891): (RefSeq) tubulin beta-4B chain [K07375]
TUBB (132432655): (RefSeq) tubulin beta chain [K07375]
132432868: tubulin beta-2B chain [K07375]
132432869: tubulin beta-2A chain [K07375]
TUBB6 (132436123): (RefSeq) tubulin beta-6 chain [K07375]
TUBB1 (132438971): (RefSeq) tubulin beta-1 chain [K07375]
RAC2 (132434054): Ras-related C3 botulinum toxin substrate 2 [K07860]
CYBA (132415948): cytochrome b-245, alpha polypeptide [K08009]
NCF2 (132423981): neutrophil cytosolic factor 2 [K08010]
NCF1 (132438846): neutrophil cytosolic factor 1 [K08011]
NCF4 (132433322): neutrophil cytosolic factor 4 [K08012]
132424235: cytochrome c-like [K08738]
EIF2AK3 (132435252): (RefSeq) eukaryotic translation initiation factor 2-alpha kinase 3 [K08860; EC 2.7.11.1]
CREB5 (132431099): cyclic AMP-responsive element-binding protein 5 [K09047]
CREB3L3 (132422637): cyclic AMP-responsive element-binding protein 3 [K09048]
CREB3 (132427258): cyclic AMP-responsive element-binding protein 3 [K09048]
CREB3L1 (132429190): cyclic AMP-responsive element-binding protein 3 [K09048]
CREB3L2 (132431229): cyclic AMP-responsive element-binding protein 3 [K09048]
CREB3L4 (132437113): cyclic AMP-responsive element-binding protein 3 [K09048]
ATF6B (132432597): cyclic AMP-dependent transcription factor ATF-6 beta [K09049]
HSPA5 (132427069): (RefSeq) endoplasmic reticulum chaperone BiP [K09490; EC 5.6.1.10]
STIP1 (132430019): stress-induced-phosphoprotein 1 [K09553]
PPIF (132439901): (RefSeq) peptidyl-prolyl cis-trans isomerase F, mitochondrial [K09565; EC 5.2.1.8]
KIF5B (132421126): (RefSeq) kinesin-1 heavy chain [K10396; EC 5.6.1.3]
KIF5C (132428649): (RefSeq) kinesin heavy chain [K10396; EC 5.6.1.3]
KIF5A (132433819): (RefSeq) kinesin heavy chain isoform X1 [K10396; EC 5.6.1.3]
KLC3 (132416096): kinesin light chain [K10407]
KLC1 (132419958): kinesin light chain [K10407]
KLC2 (132430097): kinesin light chain [K10407]
KLC4 (132431988): kinesin light chain [K10407]
SEM1 (132431027): 26 proteasome complex subunit DSS1 [K10881]
NDUFB11 (132418551): NADH dehydrogenase (ubiquinone) 1 beta subcomplex subunit 11 [K11351]
NDUFA12 (132433953): NADH dehydrogenase (ubiquinone) 1 alpha subcomplex subunit 12 [K11352]
NDUFA13 (132422877): NADH dehydrogenase (ubiquinone) 1 alpha subcomplex subunit 13 [K11353]
CCL5 (132414048): C-C motif chemokine 5 [K12499]
CAV2 (132431152): caveolin 2 [K12958]
CAV3 (132432479): caveolin 3 [K12959]
VDAC2 (132439909): voltage-dependent anion channel protein 2 [K15040]
VDAC3 (132417704): voltage-dependent anion channel protein 3 [K15041]
132434001: voltage-dependent anion channel protein 3 [K15041]
MCU (132439941): calcium uniporter protein, mitochondrial [K20858]
CYBB (132418810): NADPH oxidase 2 [K21421; EC 1.-.-.-]
